# Valine, leucine and isoleucine degradation - Azospirillum ramasamyi
KEGG pathway azm00280
Organism: Azospirillum ramasamyi (Prokaryotes > Bacteria > Alphaproteobacteria > Azospirillum)
Projected from a reference pathway through KEGG orthologs, so not all of it need apply to this organism.
Class: Metabolism > Amino acid metabolism

Propanoyl-CoA metabolism, propanoyl-CoA => succinyl-CoA (module M00741, complete in this genome)
1. Propanoyl-CoA => (S)-Methylmalonyl-CoA. ATP + Propanoyl-CoA + HCO3- <=> ADP + Orthophosphate + (S)-Methylmalonyl-CoA (R01859, EC 6.4.1.3). Catalysed by propionyl-CoA carboxylase alpha subunit: DM194_18330; propionyl-CoA carboxylase beta subunit: DM194_18325.
2. (S)-Methylmalonyl-CoA <=> (R)-Methylmalonyl-CoA. (R)-Methylmalonyl-CoA <=> (S)-Methylmalonyl-CoA (R02765, EC 5.1.99.1). Catalysed by methylmalonyl-CoA/ethylmalonyl-CoA epimerase: mce (DM194_07950).
3. (R)-Methylmalonyl-CoA <=> Succinyl-CoA (R00833, EC 5.4.99.2). Catalysed by methylmalonyl-CoA mutase: DM194_18335.

Leucine degradation, leucine => acetoacetate + acetyl-CoA (module M00036, partly present)
1. L-Leucine <=> 4-Methyl-2-oxopentanoate. L-Leucine + 2-Oxoglutarate <=> 4-Methyl-2-oxopentanoate + L-Glutamate (R01090, EC 2.6.1.42). Catalysed by branched-chain amino acid aminotransferase: DM194_10780, DM194_18120.
2. 4-Methyl-2-oxopentanoate + Enzyme N6-(lipoyl)lysine => [Dihydrolipoyllysine-residue (2-methylpropanoyl)transferase] S-(3-methylbutanoyl)dihydrolipoyllysine. Reaction R07601 then R07602. No gene is listed for this step.
3. [Dihydrolipoyllysine-residue (2-methylpropanoyl)transferase] S-(3-methylbutanoyl)dihydrolipoyllysine => 3-Methylbutanoyl-CoA + Enzyme N6-(dihydrolipoyl)lysine. Reaction R04097. No gene is listed for this step.
4. Enzyme N6-(dihydrolipoyl)lysine => Enzyme N6-(lipoyl)lysine. Enzyme N6-(dihydrolipoyl)lysine + NAD+ <=> Enzyme N6-(lipoyl)lysine + NADH + H+ (R07618, EC 1.8.1.4). Catalysed by dihydrolipoyl dehydrogenase: DM194_09810, lpdA (DM194_04700).
5. From the product of step 3: 3-Methylbutanoyl-CoA => 3-Methylcrotonyl-CoA. 3-Methylbutanoyl-CoA + FAD <=> 3-Methylcrotonyl-CoA + FADH2 (R04095, EC 1.3.8.4, 1.3.8.7). Catalysed by acyl-CoA dehydrogenase: DM194_24865, DM194_13905; isovaleryl-CoA dehydrogenase: DM194_14535.
6. 3-Methylcrotonyl-CoA => 3-Methylglutaconyl-CoA. ATP + 3-Methylcrotonyl-CoA + HCO3- <=> ADP + Orthophosphate + 3-Methylglutaconyl-CoA (R04138, EC 6.4.1.4). Catalysed by 3-methylcrotonyl-CoA carboxylase alpha subunit: DM194_14510; 3-methylcrotonyl-CoA carboxylase beta subunit: DM194_14520.
7. 3-Methylglutaconyl-CoA <=> (S)-3-Hydroxy-3-methylglutaryl-CoA. (S)-3-Hydroxy-3-methylglutaryl-CoA <=> 3-Methylglutaconyl-CoA + H2O (R02085, EC 4.2.1.18). Catalysed by methylglutaconyl-CoA hydratase: DM194_14515.
8. (S)-3-Hydroxy-3-methylglutaryl-CoA => Acetoacetate. (S)-3-Hydroxy-3-methylglutaryl-CoA <=> Acetyl-CoA + Acetoacetate (R01360, EC 4.1.3.4). Catalysed by hydroxymethylglutaryl-CoA lyase: DM194_14505.

Further reactions
* (S)-2-Methylbutanoyl-CoA => 2-Methylbut-2-enoyl-CoA. (S)-2-Methylbutanoyl-CoA + Acceptor <=> 2-Methylbut-2-enoyl-CoA + Reduced acceptor (R03172, EC 1.3.8.1, 1.3.8.7). Catalysed by butyryl-CoA dehydrogenase: DM194_14525; acyl-CoA dehydrogenase: DM194_24865, DM194_13905.
* 2-Methylbut-2-enoyl-CoA => (2S,3S)-3-Hydroxy-2-methylbutanoyl-CoA. (2S,3S)-3-Hydroxy-2-methylbutanoyl-CoA <=> 2-Methylbut-2-enoyl-CoA + H2O (R04204, EC 4.2.1.17). Catalysed by enoyl-CoA hydratase: DM194_12455.
* 2-Methylacetoacetyl-CoA => Propanoyl-CoA + Acetyl-CoA. Propanoyl-CoA + Acetyl-CoA <=> CoA + 2-Methylacetoacetyl-CoA (R00927, EC 2.3.1.16). Catalysed by acetyl-CoA acyltransferase: DM194_17710.
* Acetyl-CoA <=> Acetoacetyl-CoA. 2 Acetyl-CoA <=> CoA + Acetoacetyl-CoA (R00238, EC 2.3.1.16, 2.3.1.9). Catalysed by acetyl-CoA C-acetyltransferase: DM194_19325, DM194_17015, DM194_08800, DM194_14530; acetyl-CoA acyltransferase: DM194_17710.
* 2-Methylpropanoyl-CoA => 2-Methylprop-2-enoyl-CoA. 2-Methylpropanoyl-CoA + Acceptor <=> 2-Methylprop-2-enoyl-CoA + Reduced acceptor (R02661, EC 1.3.8.1, 1.3.8.7). Catalysed by butyryl-CoA dehydrogenase: DM194_14525; acyl-CoA dehydrogenase: DM194_24865, DM194_13905.
* 2-Methylprop-2-enoyl-CoA => (S)-3-Hydroxyisobutyryl-CoA. 2-Methylprop-2-enoyl-CoA + H2O <=> (S)-3-Hydroxyisobutyryl-CoA (R04224, EC 4.2.1.17). Catalysed by enoyl-CoA hydratase: DM194_12455.
* (S)-3-Hydroxyisobutyrate <=> (S)-Methylmalonate semialdehyde. (S)-3-Hydroxyisobutyrate + NAD+ <=> (S)-Methylmalonate semialdehyde + NADH + H+ (R05066, EC 1.1.1.31). Catalysed by 3-hydroxyisobutyrate dehydrogenase: mmsB (DM194_23700).
* Methylmalonate => (R)-Methylmalonyl-CoA. Methylmalonate + CoA + ATP <=> (R)-Methylmalonyl-CoA + AMP + Diphosphate (R03383, EC 6.2.1.-). Catalysed by malonyl-CoA/methylmalonyl-CoA synthetase: DM194_25900.
* 3-Methylcrotonyl-CoA <=> 3-Hydroxyisovaleryl-CoA. 3-Hydroxyisovaleryl-CoA <=> 3-Methylcrotonyl-CoA + H2O (R04137, EC 4.2.1.17). Catalysed by enoyl-CoA hydratase: DM194_12455.
* Acetoacetate => Acetoacetyl-CoA. ATP + Acetoacetate + CoA <=> AMP + Diphosphate + Acetoacetyl-CoA (R01357, EC 6.2.1.16). Catalysed by acetoacetyl-CoA synthetase: DM194_04945.
* L-Valine <=> 3-Methyl-2-oxobutanoic acid. L-Valine + 2-Oxoglutarate <=> 3-Methyl-2-oxobutanoic acid + L-Glutamate (R01214, EC 2.6.1.42). Catalysed by branched-chain amino acid aminotransferase: DM194_10780, DM194_18120.
* 2-Methyl-3-oxopropanoate => Propanoyl-CoA. 2-Methyl-3-oxopropanoate + CoA + NAD+ <=> Propanoyl-CoA + CO2 + NADH + H+ (R00922, EC 1.2.1.27). Catalysed by malonate-semialdehyde dehydrogenase (acetylating) / methylmalonate-semialdehyde dehydrogenase: mmsA (DM194_23690), mmsA (DM194_13980).
* L-Isoleucine <=> (S)-3-Methyl-2-oxopentanoic acid. L-Isoleucine + 2-Oxoglutarate <=> (S)-3-Methyl-2-oxopentanoic acid + L-Glutamate (R02199, EC 2.6.1.42). Catalysed by branched-chain amino acid aminotransferase: DM194_10780, DM194_18120.
* L-3-Aminoisobutanoate <=> (S)-Methylmalonate semialdehyde. L-Alanine + (S)-Methylmalonate semialdehyde <=> Pyruvate + L-3-Aminoisobutanoate (R04187, EC 2.6.1.18). Catalysed by beta-alanine--pyruvate transaminase: DM194_13975.
* L-3-Aminoisobutanoate <=> (S)-Methylmalonate semialdehyde. L-3-Aminoisobutanoate + 2-Oxoglutarate <=> (S)-Methylmalonate semialdehyde + L-Glutamate (R04188, EC 2.6.1.22). Catalysed by 4-aminobutyrate aminotransferase / (S)-3-amino-2-methylpropionate transaminase / 5-aminovalerate transaminase: gabT (DM194_17780).

Modules complete in this genome
* Propanoyl-CoA metabolism, propanoyl-CoA => succinyl-CoA (M00741)
